EMBL GEMs Frankia casuarinae CcI3: Histidine metabolism
Organism: Frankia casuarinae CcI3
11 reactions and 13 genes.
The model file names no subsystems; reactions are grouped by the subsystem or pathway that their identifiers have in BiGG, VMH, KEGG or MetaCyc, so a group may be only a fragment of its pathway.

- Allantoate + H2O <-> (-)-Ureidoglycolate + Urea in the cytosol. Allantoate amidinohydrolase  reversible (EC 3.5.3.4), encoded by WP_011435293.1.
- ATP + Alpha-D-Ribose 5-phosphate <-> AMP + H+ + 5-Phospho-alpha-D-ribose 1-diphosphate in the cytosol. Phosphoribosylpyrophosphate synthetase (EC 2.7.6.1), encoded by WP_011436997.1 or WP_011438336.1.
- ATP + 5-Phospho-alpha-D-ribose 1-diphosphate -> Diphosphate + 1-(5-Phosphoribosyl)-ATP in the cytosol. ATP phosphoribosyltransferase (EC 2.4.2.17), encoded by WP_011438670.1.
- H2O + 1-(5-Phosphoribosyl)-ATP -> H+ + Diphosphate + 1-(5-Phosphoribosyl)-AMP in the cytosol. Phosphoribosyl-ATP pyrophosphatase (EC 3.6.1.31), encoded by WP_035729383.1.
- H2O + 1-(5-Phosphoribosyl)-AMP -> 1-(5-Phosphoribosyl)-5-[(5-phosphoribosylamino)methylideneamino]imidazole-4-carboxamide in the cytosol. Phosphoribosyl-AMP cyclohydrolase (EC 3.5.4.19), encoded by WP_011437406.1.
- 1-(5-Phosphoribosyl)-5-[(5-phosphoribosylamino)methylideneamino]imidazole-4-carboxamide <-> 5-[(5-phospho-1-deoxyribulos-1-ylamino)methylideneamino]-1-(5-phosphoribosyl)imidazole-4-carboxamide in the cytosol. 1-(5-phosphoribosyl)-5-[(5-phosphoribosylamino)methylideneamino)imidazole-4-carboxamide isomerase (EC 5.3.1.16), encoded by WP_011437408.1.
- L-Glutamine + 5-[(5-phospho-1-deoxyribulos-1-ylamino)methylideneamino]-1-(5-phosphoribosyl)imidazole-4-carboxamide -> 5-Amino-1-(5-Phospho-D-ribosyl)imidazole-4-carboxamide + D-erythro-1-(Imidazol-4-yl)glycerol 3-phosphate + L-Glutamate + H+ in the cytosol. Imidazole-glycerol-3-phosphate synthase (EC 4.1.3.-), encoded by WP_011437407.1.
- D-erythro-1-(Imidazol-4-yl)glycerol 3-phosphate -> H2O + 3-(Imidazol-4-yl)-2-oxopropyl phosphate in the cytosol. Imidazoleglycerol-phosphate dehydratase (EC 4.2.1.19), encoded by WP_011437410.1.
- L-Glutamate + 3-(Imidazol-4-yl)-2-oxopropyl phosphate -> 2-Oxoglutarate + L-Histidinol phosphate in the cytosol. Histidinol-phosphate transaminase (EC 2.6.1.9), encoded by WP_011436298.1 or WP_011437411.1.
- H2O + L-Histidinol phosphate -> L-Histidinol + Phosphate in the cytosol. Histidinol-phosphatase (EC 3.1.3.15), encoded by WP_035729794.1.
- H2O + L-Histidinol + 2 NAD+ -> 3 H+ + L-Histidine + 2 NADH in the cytosol. Histidinol dehydrogenase (EC 1.1.1.23), encoded by WP_011437412.1.